Protein modification > targeting peptide maturation > mitochondrion
Brassica napus, MapMan bin assignment (PLAZA 5.0)

Identifier: 18.11.2
Parent bin: Protein modification > targeting peptide maturation
Child terms with annotated genes: Protein modification > targeting peptide maturation > mitochondrion > IMP inner mitochondrial membrane signal peptidase heterodimer (10); Protein modification > targeting peptide maturation > mitochondrion > MPP mitochondrial signal peptidase heterodimer (12); Protein modification > targeting peptide maturation > mitochondrion > preprotein processing peptidase (ICP55) (4); Protein modification > targeting peptide maturation > mitochondrion > mitochondrial intermediate peptidase (OCT1/MIP) (2); Protein modification > targeting peptide maturation > mitochondrion > preprotein processing peptidase (ATP23) (5); Protein modification > targeting peptide maturation > mitochondrion > targeting peptid degrading peptidase (PreP) (6)

Protein modification > targeting peptide maturation > mitochondrion > IMP inner mitochondrial membrane signal peptidase heterodimer (10):
A03p04860, A05p39860, A10p26620, A10p31280, BNapus_Darmor_BZH_scaffold_167p00220, C03p05590, C05p58900, C07p15620, C09p65780, C09p71920

Protein modification > targeting peptide maturation > mitochondrion > MPP mitochondrial signal peptidase heterodimer (12):
C09p75490, A08p02470, C06p13610, BNapus_Darmor_BZH_scaffold_97p00030, C06p07210, C05p49810, A06p02140, C03p90360, A05p33030, A05p44910, BNapus_Darmor_BZH_scaffold_113p00140, A05p19200

Protein modification > targeting peptide maturation > mitochondrion > preprotein processing peptidase (ICP55) (4):
- A01p08540
- A08p34690
- C01p09970
- C08p12600

Protein modification > targeting peptide maturation > mitochondrion > mitochondrial intermediate peptidase (OCT1/MIP) (2):
- A03p16120
- C03p18990

Protein modification > targeting peptide maturation > mitochondrion > preprotein processing peptidase (ATP23) (5):
- BNapus_Darmor_BZH_scaffold_162p00150
- C05p63410
- A06p26380
- A05p43830
- BNapus_Darmor_BZH_scaffold_78p00130

Protein modification > targeting peptide maturation > mitochondrion > targeting peptid degrading peptidase (PreP) (6):
A01p35360, A03p41100, A06p03570, C01p44870, C03p50190, C06p04590
